UDP-N-acetyl-alpha-D-glucosamine biosynthesis in Cohnella luojiensis

Class: Nucleotide-sugar biosynthesis. Proteins placed by automatic annotation (unreviewed entries).

Sub-pathway: UDP-N-acetyl-alpha-D-glucosamine from N-acetyl-alpha-D-glucosamine 1-phosphate
Step 1 of 1: UDP-N-acetylglucosamine diphosphorylase (EC 2.7.7.23); glucosamine-1-phosphate N-acetyltransferase (EC 2.3.1.157). Genes: glmU (E2980_17115, A0A4Y8LTD5)
  N-acetyl-alpha-D-glucosamine 1-phosphate + UTP + H(+) = UDP-N-acetyl-alpha-D-glucosamine + diphosphate [RHEA:13509]
  alpha-D-glucosamine 1-phosphate + acetyl-CoA = N-acetyl-alpha-D-glucosamine 1-phosphate + CoA + H(+) [RHEA:13725]
